Organism: Macaca mulatta

Ligands in cell-cell communication lists:
1. SLURP1: listed by ConnectomeDB2025; inferred from the human pair; PMID 29545933
2. ZP3: listed by ConnectomeDB2025; inferred from the human pair; PMID 22577141

Receptor: CHRNA7
Protein name: Neuronal acetylcholine receptor subunit alpha-7